Coenzyme A biosynthesis in Xanthomonas graminis pv. arrhenatheri LMG 727

Class: Cofactor biosynthesis. Proteins placed by automatic annotation (unreviewed entries).

Sub-pathway: CoA from (R)-pantothenate
Step 1 of 5: pantothenate kinase (EC 2.7.1.33). Genes: coaX (XTALMG727_1195, A0A0K2ZNT3)
  (R)-pantothenate + ATP = (R)-4'-phosphopantothenate + ADP + H(+) [RHEA:16373]
Step 3 of 5: phosphopantothenoylcysteine decarboxylase (EC 4.1.1.36); phosphopantothenate--cysteine ligase (CTP) (EC 6.3.2.5). Genes: coaBC (XTALMG727_3622, A0A0K3A6B7)
  N-[(R)-4-phosphopantothenoyl]-L-cysteine + H(+) = (R)-4'-phosphopantetheine + CO2 [RHEA:16793]
  (R)-4'-phosphopantothenate + L-cysteine + CTP = N-[(R)-4-phosphopantothenoyl]-L-cysteine + CMP + diphosphate + H(+) [RHEA:19397]
Step 4 of 5: pantetheine-phosphate adenylyltransferase (EC 2.7.7.3). Genes: coaD (XTALMG727_0896, A0A0K2ZER2)
  (R)-4'-phosphopantetheine + ATP + H(+) = 3'-dephospho-CoA + diphosphate [RHEA:19801]
Step 5 of 5: dephospho-CoA kinase (EC 2.7.1.24). Genes: coaE (XTALMG727_0013, A0A0K2ZDC0)
  3'-dephospho-CoA + ATP = ADP + CoA + H(+) [RHEA:18245]
